Organism: Psilopogon haemacephalus. Proteins placed by automatic annotation (unreviewed entries).

Member: N-acylneuraminate cytidylyltransferase (EC 2.7.7.43). Genes: Cmas (PSIHAE_R05958, A0A7K9C9C2)
  an N-acylneuraminate + CTP = a CMP-N-acyl-beta-neuraminate + diphosphate [RHEA:11344]

Pathway: N-acetylneuraminate metabolism (amino-sugar metabolism) in Psilopogon haemacephalus.
